A KEGG organism pathway
Organism: Brevundimonas diminuta (Prokaryotes > Bacteria > Alphaproteobacteria > Brevundimonas)
Projected from a reference pathway through KEGG orthologs, so not all of it need apply to this organism.

Reactions:
  L-Asparagine => L-Aspartate. L-Asparagine + H2O <=> L-Aspartate + Ammonia (R00485, EC 3.5.1.1). Catalysed by L-asparaginase / beta-aspartyl-peptidase: EQG53_02150, EQG53_05880.
  3-Cyano-L-alanine => gamma-Glutamyl-beta-cyanoalanine. 3-Cyano-L-alanine + L-Glutamate <=> gamma-Glutamyl-beta-cyanoalanine + H2O (R03970, EC 2.3.2.2). Catalysed by gamma-glutamyltranspeptidase / glutathione hydrolase: EQG53_06030, EQG53_16215, ggt (EQG53_15585).
  3-Aminopropiononitrile => gamma-Glutamyl-beta-aminopropiononitrile. 3-Aminopropiononitrile + L-Glutamate <=> gamma-Glutamyl-beta-aminopropiononitrile + H2O (R03971, EC 2.3.2.2). Catalysed by gamma-glutamyltranspeptidase / glutathione hydrolase: EQG53_06030, EQG53_16215, ggt.
  Glycine <=> L-Serine. 5,10-Methylenetetrahydrofolate + Glycine + H2O <=> Tetrahydrofolate + L-Serine (R00945, EC 2.1.2.1). Catalysed by glycine hydroxymethyltransferase: EQG53_10990, EQG53_01425.

This pathway is Cyanoamino acid metabolism - Brevundimonas diminuta.
KEGG pathway bdm00460
Class: Metabolism > Metabolism of other amino acids
